Folate transport and metabolism - Pantoea anthophila
KEGG pathway pano04981
Organism: Pantoea anthophila (Prokaryotes > Bacteria > Enterobacteria > Pantoea)
The steps and any description are KEGG's general ones. This genome's genes are matched to them by orthology.
Only part of this genome's gene assignments is listed here.
Class: Organismal Systems > Digestive system

Genes
- folA (OJ965_17890): type 3 dihydrofolate reductase [K00287; EC 1.5.1.3]
- mmuM (OJ965_06985): homocysteine S-methyltransferase [K00547; EC 2.1.1.10]
- metH (OJ965_19665): methionine synthase [K00548; EC 2.1.1.13]
- thyA (OJ965_06360): thymidylate synthase [K00560; EC 2.1.1.45]
- OJ965_07300: serine hydroxymethyltransferase [K00600; EC 2.1.2.1]
- OJ965_06185: 5-formyltetrahydrofolate cyclo-ligase [K01934; EC 6.3.3.2]
